Carbohydrate-active enzymes of one genome, by CAZy family (locus or protein name [GenBank protein]).
Glycoside Hydrolases (GH) in 54 proteins; GlycosylTransferases (GT) in 64 proteins; Polysaccharide Lyases (PL) in 5 proteins; Carbohydrate Esterases (CE) in 6 proteins; Carbohydrate-Binding Modules (CBM) in 13 proteins

GH2 (1): AWN76_014570 [ARA94254.1]
GH3 (5): AWN76_007640 [ARA93041.1]; AWN76_006445 [ARA95045.1]; AWN76_008215 [ARA93144.1]; AWN76_000305 [ARA91758.1]; AWN76_016635 [ARA94619.1]
GH5 (1): AWN76_009395 [ARA93352.1]
GH9 (1): AWN76_010685 [ARA95103.1]
GH10 (1): AWN76_008205 [ARA95075.1]
GH13 (4): AWN76_016255 [ARA94555.1]; AWN76_001045 [ARA91890.1]; AWN76_001030 [ARA91888.1]; AWN76_016245 [ARA94553.1]
GH15 (2): AWN76_009730 [ARA93406.1]; AWN76_001130 [ARA91906.1]
GH16 (1): AWN76_009940 [ARA93444.1]
GH18 (1): AWN76_013290 [ARA94030.1]
GH20 (1): AWN76_014530 (fragment) [ARA94249.1]
GH23 (1): AWN76_001540 [ARA91976.1]
GH23+CBM50 (1): AWN76_011290 [ARA93688.1]
GH23+CBM50+CBM50+CBM50+CBM50 (1): AWN76_001655 [ARA91998.1]
GH24 (2): AWN76_007795 [ARA93071.1]; AWN76_006535 [ARA92852.1]
GH29 (1): AWN76_010630 [ARA95101.1]
GH31 (2): AWN76_004235 [ARA92453.1]; AWN76_008190 [ARA93140.1]
GH33 (2): AWN76_001570 [ARA91982.1]; AWN76_004200 [ARA92447.1]
GH43+CBM91 (1): AWN76_012335 [ARA93868.1]
GH44 (1): AWN76_008195 [ARA93141.1]
GH51 (1): AWN76_012350 [ARA93871.1]
GH53 (1): AWN76_017855 [ARA94834.1]
GH67 (1): AWN76_008230 [ARA93147.1]
GH77 (1): AWN76_001140 [ARA91908.1]
GH78 (3): AWN76_012010 [ARA93811.1]; AWN76_002810 [ARA92211.1]; AWN76_009025 [ARA93289.1]
GH88 (1): AWN76_016870 [ARA94660.1]
GH92 (1): AWN76_002955 [ARA92237.1]
GH106 (1): AWN76_008320 [ARA93162.1]
GH113 (1): AWN76_013895 [ARA94138.1]
GH130 (2): AWN76_014055 [ARA94165.1]; AWN76_014035 [ARA94161.1]
GH140 (1): AWN76_013405 [ARA94049.1]
GH144 (1): AWN76_006440 [ARA95044.1]
GH154 (1): AWN76_017060 [ARA94693.1]
GH171 (1): AWN76_017965 [ARA94851.1]
GH177 (2): AWN76_017865 [ARA94836.1]; AWN76_003090 [ARA92259.1]
GT1 (1): AWN76_012885 [ARA93960.1]
GT2 (18): AWN76_006915 [ARA92919.1]; AWN76_017645 [ARA94797.1]; AWN76_015630 [ARA94443.1]; AWN76_012575 [ARA95126.1]; AWN76_015965 [ARA94506.1]; AWN76_012665 [ARA93926.1]; AWN76_015505 [ARA94420.1]; AWN76_003965 [ARA92405.1]; AWN76_014575 [ARA94255.1]; AWN76_006120 [ARA92779.1]; AWN76_003220 [ARA92281.1]; AWN76_015590 [ARA94435.1]; AWN76_008550 [ARA93202.1]; AWN76_011100 [ARA93655.1]; AWN76_010480 [ARA93541.1]; AWN76_015545 [ARA95169.1]; AWN76_015405 [ARA94400.1]; AWN76_009285 [ARA93335.1]
GT2+GT4 (1): AWN76_015525 [ARA94424.1]
GT4 (23): AWN76_012390 [ARA93878.1]; AWN76_015645 [ARA94446.1]; AWN76_015655 [ARA94448.1]; AWN76_014610 [ARA94262.1]; AWN76_015490 [ARA94417.1]; AWN76_015520 [ARA94423.1]; AWN76_009270 (fragment) [ARA93333.1]; AWN76_006945 [ARA92925.1]; AWN76_007585 (fragment) [ARA93030.1]; AWN76_016125 [ARA94534.1]; AWN76_015615 [ARA94440.1]; AWN76_011620 [ARA93747.1]; AWN76_010290 [ARA93505.1]; AWN76_015515 [ARA94422.1]; AWN76_016130 [ARA94535.1]; AWN76_014460 (fragment) [ARA94239.1]; AWN76_016120 [ARA94533.1]; AWN76_015650 [ARA94447.1]; AWN76_009775 [ARA93413.1]; AWN76_017725 [ARA94811.1]; AWN76_012385 [ARA93877.1]; AWN76_015580 [ARA94433.1]; AWN76_015540 [ARA94427.1]
GT5 (1): AWN76_004240 (fragment) [ARA92454.1]
GT8 (1): AWN76_015550 [ARA94428.1]
GT26 (1): AWN76_009140 [ARA93311.1]
GT28 (1): AWN76_011535 [ARA93731.1]
GT35 (1): AWN76_007610 [ARA93035.1]
GT51 (4): AWN76_006200 [ARA92794.1]; AWN76_012230 [ARA93850.1]; AWN76_006225 [ARA95042.1]; AWN76_016190 [ARA94545.1]
GT94 (1): AWN76_007335 (fragment) [ARA92988.1]
GT119 (3): AWN76_010790 [ARA95106.1]; AWN76_011540 [ARA93732.1]; AWN76_001640 [ARA91995.1]
GT121 (1): AWN76_016150 [ARA94539.1]
GTnc (6): AWN76_015410 [ARA94401.1]; AWN76_003385 [ARA92309.1]; AWN76_007350 [ARA92991.1]; AWN76_015625 [ARA94442.1]; AWN76_009155 [ARA93313.1]; AWN76_016135 [ARA94536.1]
PL6 (3): AWN76_018375 [ARA94927.1]; AWN76_013605 [ARA94086.1]; AWN76_018380 [ARA94928.1]
PL17 (1): AWN76_018385 [ARA94929.1]
PL39 (1): AWN76_018400 [ARA94931.1]
CE4 (1): AWN76_003555 [ARA92337.1]
CE14 (1): AWN76_016815 [ARA94649.1]
CE15 (2): AWN76_008240 [ARA93149.1]; AWN76_013385 [ARA94045.1]
CE19 (1): AWN76_013355 [ARA94041.1]
CE20 (1): AWN76_013740 [ARA95145.1]
CBM4+GH10 (1): AWN76_003690 [ARA92359.1]
CBM6 (1): AWN76_010950 (fragment) [ARA93626.1]
CBM48+GH13 (4): AWN76_016240 [ARA94552.1]; AWN76_001025 [ARA91887.1]; AWN76_001145 [ARA91909.1]; AWN76_001040 [ARA91889.1]
CBM50 (2): AWN76_011850 [ARA93790.1]; AWN76_014745 [ARA94287.1]
CBM50+CBM50+CBM50 (1): AWN76_008930 [ARA93273.1]
CBMnc (1): AWN76_007065 [ARA92946.1]

The entry described above is Rhodothermaceae bacterium RA.